Organism: Allium sativum
Source: MapMan bin assignment (PLAZA 5.0)

Genes assigned to this bin (2):
- Asa2G01165
- Asa4G01425

MapMan bin: Cell wall organisation > cellulose > cellulose synthase complex (CSC) > microtubule-dependent CSC insertion > regulatory protein (CSI)
Identifier: 21.1.1.4.2
Parent bin: Cell wall organisation > cellulose > cellulose synthase complex (CSC) > microtubule-dependent CSC insertion
